Clusters of the STRING functional association network
Organism: Caenorhabditis elegans

Calponin repeat, and Axon guidance receptor activity: unc-87, cpn-3, zig-12, T23E7.2, clik-1
Mixed, incl. Regulation of actin filament organization, and RHO GTPases Activate WASPs and WAVEs: viro-2, B0280.2, abi-1, unc-78, C05B5.5, unc-94, wsp-1, tmd-2, cas-2, C31C9.6, arx-6, unc-60, fhod-1, C46H11.3, dhs-7, tag-138, cyk-1, inft-2, gex-3, hum-1, pfn-2, twf-2, add-1, cas-1, phlp-2, mig-13, F53B3.3, gex-2, daam-1, add-2, fozi-1, pfn-3, gsnl-1, arx-2, toca-2, dbn-1, arx-7, act-4, cor-1, wve-1, wip-1, act-3, act-2, act-1, act-5, pfn-1, arx-5, Y46E12A.3, frl-1, Y50D7A.10, Y55F3AM.5, Y57G11C.1147, Y65B4A.4, arx-4, arx-1, Y73B3B.1, arx-3
Mixed, incl. Regulation of actin filament organization, and Actin/actin-like conserved site: abi-1, unc-78, C05B5.5, unc-94, wsp-1, tmd-2, cas-2, arx-6, unc-60, fhod-1, C46H11.3, tag-138, cyk-1, inft-2, gex-3, hum-1, pfn-2, twf-2, add-1, cas-1, phlp-2, F53B3.3, gex-2, daam-1, add-2, fozi-1, pfn-3, gsnl-1, arx-2, toca-2, dbn-1, arx-7, act-4, cor-1, wve-1, wip-1, act-3, act-2, act-1, act-5, pfn-1, arx-5, Y46E12A.3, frl-1, Y50D7A.10, Y55F3AM.5, Y57G11C.1147, Y65B4A.4, arx-4, arx-1, Y73B3B.1, arx-3
Mixed, incl. RHO GTPases Activate WASPs and WAVEs, and Negative regulation of actin filament polymerization: abi-1, unc-78, unc-94, wsp-1, tmd-2, arx-6, unc-60, fhod-1, C46H11.3, tag-138, cyk-1, inft-2, gex-3, hum-1, pfn-2, twf-2, add-1, F53B3.3, gex-2, daam-1, add-2, fozi-1, pfn-3, gsnl-1, arx-2, toca-2, dbn-1, arx-7, act-4, cor-1, wve-1, wip-1, act-3, act-2, act-1, act-5, pfn-1, arx-5, frl-1, Y50D7A.10, Y55F3AM.5, Y57G11C.1147, arx-4, arx-1, Y73B3B.1, arx-3
RHO GTPases Activate WASPs and WAVEs, and Actin, conserved site: abi-1, wsp-1, arx-6, C46H11.3, gex-3, hum-1, gex-2, arx-2, toca-2, dbn-1, arx-7, act-4, wve-1, wip-1, act-3, act-2, act-1, arx-5, Y55F3AM.5, Y57G11C.1147, arx-4, arx-1, Y73B3B.1, arx-3
RHO GTPases Activate WASPs and WAVEs, and Actin, conserved site: abi-1, arx-6, C46H11.3, gex-3, gex-2, arx-2, arx-7, act-4, wve-1, act-3, act-2, act-1, arx-5, Y55F3AM.5, Y57G11C.1147, arx-4, arx-1, arx-3
Arp2/3 protein complex, and Actin, conserved site: arx-6, C46H11.3, arx-2, arx-7, act-3, act-2, act-1, arx-5, Y55F3AM.5, arx-4, arx-1, arx-3
Arp2/3 protein complex: arx-6, arx-2, arx-7, arx-5, arx-1, arx-3
SCAR complex: abi-1, gex-3, gex-2, wve-1, Y57G11C.1147
Cytoskeletal regulatory protein binding, and Class I myosin, motor domain: wsp-1, hum-1, toca-2, dbn-1, wip-1
Negative regulation of actin filament polymerization, and Formin, FH2 domain: unc-78, unc-94, tmd-2, unc-60, fhod-1, cyk-1, inft-2, pfn-2, twf-2, add-1, F53B3.3, daam-1, add-2, fozi-1, pfn-3, gsnl-1, act-5, pfn-1, frl-1
Negative regulation of actin filament polymerization, and ADF/Cofilin: unc-78, unc-94, tmd-2, unc-60, pfn-2, twf-2, add-1, add-2, pfn-3, gsnl-1, act-5, pfn-1
Actin monomer binding, and Skeletal muscle thin filament assembly: unc-78, unc-60, twf-2, pfn-3, gsnl-1, act-5, pfn-1
Formin, FH2 domain: cyk-1, inft-2, daam-1, fozi-1, frl-1
Histone H3-K4 methylation, and Histone H3/CENP-A: wdr-5.1, set-2, swd-2.1, utx-1, rbbp-5, nurf-1, cfp-1, cpar-1, H05L14.2, wdr-5.2, set-16, pis-1, his-73, ash-2, Y75B8A.6, wdr-5.3, dpy-30
Adenylate cyclase binding, and Serine/threonine phosphatases, family 2C, catalytic domain: C05B5.5, cas-2, cas-1, phlp-2, Y46E12A.3, Y65B4A.4
Set1C/COMPASS complex, and MLL3/4 complex: wdr-5.1, set-2, swd-2.1, utx-1, rbbp-5, cfp-1, wdr-5.2, set-16, pis-1, ash-2, wdr-5.3, dpy-30
WASP homology region 1, and Regulation of reactive oxygen species metabolic process: viro-2, B0280.2, C31C9.6, dhs-7, mig-13
Mixed, incl. TMC domain, and Domain in Myosin and Kinesin Tails: tmc-2, tag-278, tag-241, calm-1, F33H2.6, arrd-6, hum-4, R05C11.4, hum-6, tmc-1, T22B11.4, Y39A1C.1, eps-8, ZC449.5
Domain in Myosin and Kinesin Tails, and TMC domain: tmc-2, F33H2.6, hum-4, hum-6, eps-8
Set1C/COMPASS complex: set-2, rbbp-5, cfp-1, ash-2, dpy-30
Mixed, incl. Insulin receptor complex: tag-278, tag-241, R05C11.4, T22B11.4, ZC449.5
Mixed, incl. Intermediate filament, and Lamin binding: baf-1, erm-1, ifp-1, hlh-15, cpn-2, lmn-1, ifb-1, ifb-2, F13A7.1, ifd-2, vrk-1, ifc-1, ifa-1, ifo-1, lem-3, ifa-3, unc-84, let-805, mps-2, ifa-4, mup-4, mua-3, emr-1, ifc-2, ifd-1, suco-1, R148.3, pat-12, vab-19, samp-1, ssq-4, unc-83, lem-2, mua-6, otub-2, lem-4, eel-1, kdp-1, vab-10, anc-1
Intermediate filament, and Hemidesmosome: erm-1, ifp-1, hlh-15, cpn-2, ifb-1, ifb-2, F13A7.1, ifd-2, ifc-1, ifa-1, ifo-1, ifa-3, let-805, ifa-4, mup-4, mua-3, ifc-2, ifd-1, R148.3, pat-12, vab-19, ssq-4, mua-6, otub-2, eel-1, vab-10
Intermediate filament, and Tube formation: erm-1, ifp-1, hlh-15, cpn-2, ifb-1, ifb-2, F13A7.1, ifd-2, ifc-1, ifa-1, ifo-1, ifa-3, ifa-4, ifc-2, ifd-1, ssq-4, mua-6, otub-2
Intermediate filament: erm-1, ifp-1, ifb-1, ifb-2, ifd-2, ifc-1, ifa-1, ifo-1, ifa-3, ifa-4, ifc-2, ifd-1, mua-6
Lamin tail domain: ifp-1, ifb-1, ifa-1, ifd-1, mua-6
Mixed, incl. Protein deubiquitination involved in ubiquitin-dependent protein catabolic process, and Smooth muscle protein/calponin: hlh-15, cpn-2, F13A7.1, ssq-4, otub-2
Hemidesmosome: let-805, mup-4, mua-3, vab-19, eel-1, vab-10
Mixed, incl. Lamin binding, and Initiation of Nuclear Envelope (NE) Reformation: baf-1, lmn-1, vrk-1, lem-3, unc-84, mps-2, emr-1, suco-1, samp-1, unc-83, lem-2, lem-4, kdp-1, anc-1
LEM domain, and Nuclear migration along microtubule: lmn-1, lem-3, emr-1, samp-1, lem-2
SUN domain, and Nuclear outer membrane: unc-84, mps-2, suco-1, unc-83, kdp-1, anc-1
MLL3/4 complex: wdr-5.1, utx-1, set-16, pis-1, wdr-5.3
Mixed, incl. Tubulin, and Microtubule plus-end binding: tbb-4, C02D5.2, pqn-16, tbb-2, C37A2.8, tba-2, C49H3.16, ben-1, C54C6.6, pcrg-1, cutl-29, tba-5, abu-2, F21C10.19, F21C10.4, tba-1, F32D8.1, F35H10.10, tba-9, cpn-1, tba-4, mgl-2, F53C3.6, F54A3.2, H28G03.2, tbb-1, pqn-48, clip-1, osm-3, M199.2, R74.8, tbb-6, T08D2.8, klp-3, pqn-65, tba-7, ebp-2, W05H12.2, Y19D2B.1, Y37D8A.4, efhc-1, Y54F10BM.12, Y55B1BR.1, Y55B1BR.2, ebp-3, Y5H2A.4, Y73B3A.4, zyg-8, Y79H2A.3, ZC262.7, ZC317.7, ZK669.2, tba-8
Mixed, incl. Tubulin, and Microtubule plus-end binding: tbb-4, pqn-16, tbb-2, C37A2.8, tba-2, C49H3.16, ben-1, C54C6.6, pcrg-1, tba-5, abu-2, F21C10.19, F21C10.4, tba-1, F32D8.1, F35H10.10, tba-9, cpn-1, tba-4, mgl-2, F53C3.6, F54A3.2, H28G03.2, tbb-1, clip-1, osm-3, M199.2, R74.8, tbb-6, T08D2.8, klp-3, pqn-65, tba-7, ebp-2, Y19D2B.1, Y37D8A.4, efhc-1, Y54F10BM.12, Y55B1BR.1, Y55B1BR.2, ebp-3, Y5H2A.4, Y73B3A.4, zyg-8, Y79H2A.3, ZC262.7, ZC317.7, tba-8
Mixed, incl. Tubulin, and Microtubule plus-end binding: tbb-4, pqn-16, tbb-2, C37A2.8, tba-2, ben-1, C54C6.6, pcrg-1, tba-5, abu-2, F21C10.19, F21C10.4, tba-1, F32D8.1, F35H10.10, tba-9, cpn-1, tba-4, mgl-2, F53C3.6, F54A3.2, tbb-1, clip-1, osm-3, R74.8, tbb-6, T08D2.8, klp-3, tba-7, ebp-2, Y19D2B.1, Y37D8A.4, efhc-1, Y55B1BR.1, Y55B1BR.2, ebp-3, Y5H2A.4, Y73B3A.4, zyg-8, Y79H2A.3, ZC262.7, ZC317.7, tba-8
Mixed, incl. Tubulin, and Microtubule plus-end binding: tbb-4, tbb-2, C37A2.8, tba-2, ben-1, C54C6.6, pcrg-1, tba-5, tba-1, F32D8.1, F35H10.10, tba-9, cpn-1, tba-4, mgl-2, F53C3.6, F54A3.2, tbb-1, clip-1, osm-3, R74.8, tbb-6, T08D2.8, klp-3, tba-7, ebp-2, Y19D2B.1, Y37D8A.4, efhc-1, Y55B1BR.1, Y55B1BR.2, ebp-3, Y5H2A.4, zyg-8, Y79H2A.3, ZC262.7, tba-8
Mixed, incl. Tubulin, and Microtubule plus-end binding: tbb-4, tbb-2, C37A2.8, tba-2, ben-1, C54C6.6, pcrg-1, tba-5, tba-1, F32D8.1, F35H10.10, tba-9, cpn-1, tba-4, mgl-2, F54A3.2, tbb-1, clip-1, osm-3, R74.8, tbb-6, T08D2.8, klp-3, tba-7, ebp-2, Y19D2B.1, Y37D8A.4, efhc-1, ebp-3, zyg-8, ZC262.7, tba-8
Tubulin, and Microtubule plus-end binding: tbb-4, tbb-2, C37A2.8, tba-2, ben-1, tba-5, tba-1, tba-9, tba-4, F54A3.2, tbb-1, clip-1, osm-3, tbb-6, T08D2.8, klp-3, tba-7, ebp-2, Y19D2B.1, ebp-3, zyg-8, ZC262.7, tba-8
Tubulin, conserved site, and Microtubule plus-end binding: tbb-4, tbb-2, tba-2, ben-1, tba-5, tba-1, tba-9, tba-4, tbb-1, clip-1, tbb-6, T08D2.8, tba-7, ebp-2, ebp-3, zyg-8, tba-8
